Organism: Salinigranum rubrum GX10, genome GCF_002906575.1 (Euryarchaeota); 1 of 17 orthologous groups of one pathway present.

- CTD-A, Type IX system secreted protein, contains C-terminal sorting domain type A (COG6083): C2R22_RS15405 (WP_103426539.1, 297 aa)
Not found in this genome: PorK (COG6063), PorL (COG6064), PorM (COG6065), PorN (COG6066), PorP (COG6067), PorQ (COG6068), PorT (COG6069), PorU (COG6070), PorV (COG6071), PorW (COG6072), Plug (COG6074), PorX (COG6076), SprA (COG6073), SprB (COG6075), CTD-B (COG6085), CTD-C (COG6086)

Pathway or system: Type IX secretion/gliding motility system.
